Phenylalanine, tyrosine and tryptophan biosynthesis - Propioniciclava sp. MC1595
KEGG pathway brt00400
Organism: Propioniciclava sp. MC1595 (Prokaryotes > Bacteria > Actinomycetota > Propioniciclava)
Genes are placed on KEGG's reference pathway by orthology. The organism may not use every step.
Class: Metabolism > Amino acid metabolism

Phenylalanine biosynthesis, chorismate => phenylpyruvate => phenylalanine (module M00024, complete in this genome):
1) Chorismate <=> Prephenate (R01715, EC 5.4.99.5). Catalysed by chorismate mutase: J4N02_11795.
2) Prephenate => Phenylpyruvate. Prephenate <=> Phenylpyruvate + H2O + CO2 (R01373, EC 4.2.1.51). Catalysed by prephenate dehydratase: pheA (J4N02_01585).
3) Phenylpyruvate <=> L-Phenylalanine. L-Phenylalanine + 2-Oxoglutarate <=> Phenylpyruvate + L-Glutamate (R00694, EC 2.6.1.57, 2.6.1.9). Catalysed by histidinol-phosphate aminotransferase: J4N02_08830; aromatic-amino-acid transaminase: J4N02_16445.

Tyrosine biosynthesis, chorismate => HPP => tyrosine (module M00025, complete in this genome):
1) Chorismate <=> Prephenate. Reaction R01715 (J4N02_11795), as in step 1 of module M00024.
2) Prephenate <=> 3-(4-Hydroxyphenyl)pyruvate. Prephenate + NAD+ <=> 3-(4-Hydroxyphenyl)pyruvate + CO2 + NADH + H+ (R01728, EC 1.3.1.12). Catalysed by prephenate dehydrogenase: J4N02_08395.
3) 3-(4-Hydroxyphenyl)pyruvate <=> L-Tyrosine. L-Tyrosine + 2-Oxoglutarate <=> 3-(4-Hydroxyphenyl)pyruvate + L-Glutamate (R00734, EC 2.6.1.57, 2.6.1.9). Catalysed by histidinol-phosphate aminotransferase: J4N02_08830; aromatic-amino-acid transaminase: J4N02_16445.

Shikimate pathway, phosphoenolpyruvate + erythrose-4P => chorismate (module M00022, partly present):
1) Phosphoenolpyruvate + D-Erythrose 4-phosphate => 2-Dehydro-3-deoxy-D-arabino-heptonate 7-phosphate. Phosphoenolpyruvate + D-Erythrose 4-phosphate + H2O <=> 2-Dehydro-3-deoxy-D-arabino-heptonate 7-phosphate + Orthophosphate (R01826, EC 2.5.1.54). Catalysed by 3-deoxy-7-phosphoheptulonate synthase: J4N02_05460.
2) 2-Dehydro-3-deoxy-D-arabino-heptonate 7-phosphate => 3-Dehydroquinate. 2-Dehydro-3-deoxy-D-arabino-heptonate 7-phosphate <=> 3-Dehydroquinate + Orthophosphate (R03083, EC 4.2.3.4). Catalysed by 3-dehydroquinate synthase: J4N02_08625.
3) 3-Dehydroquinate <=> 3-Dehydroshikimate. 3-Dehydroquinate <=> 3-Dehydroshikimate + H2O (R03084, EC 4.2.1.10). Catalysed by 3-dehydroquinate dehydratase II: J4N02_11565.
4) 3-Dehydroshikimate <=> Shikimate. Reaction R02413. No gene is listed for this step.
5) Shikimate => Shikimate 3-phosphate. ATP + Shikimate <=> ADP + Shikimate 3-phosphate (R02412, EC 2.7.1.71). Catalysed by shikimate kinase: J4N02_08630.
6) Shikimate 3-phosphate <=> 5-O-(1-Carboxyvinyl)-3-phosphoshikimate. Phosphoenolpyruvate + Shikimate 3-phosphate <=> Orthophosphate + 5-O-(1-Carboxyvinyl)-3-phosphoshikimate (R03460, EC 2.5.1.19). Catalysed by 3-phosphoshikimate 1-carboxyvinyltransferase: aroA (J4N02_09275).
7) 5-O-(1-Carboxyvinyl)-3-phosphoshikimate => Chorismate. 5-O-(1-Carboxyvinyl)-3-phosphoshikimate <=> Chorismate + Orthophosphate (R01714, EC 4.2.3.5). Catalysed by chorismate synthase: aroC (J4N02_08635).

Tryptophan biosynthesis, chorismate => tryptophan (module M00023, partly present):
1) Chorismate => Anthranilate. Chorismate + Ammonia <=> Anthranilate + Pyruvate + H2O (R00985, EC 4.1.3.27). Catalysed by anthranilate synthase component I: J4N02_08915. Alternatively: Chorismate + L-Glutamine <=> Anthranilate + Pyruvate + L-Glutamate (R00986, EC 4.1.3.27). Catalysed by anthranilate synthase component I: J4N02_08915.
2) Anthranilate <=> N-(5-Phospho-D-ribosyl)anthranilate. N-(5-Phospho-D-ribosyl)anthranilate + Diphosphate <=> Anthranilate + 5-Phospho-alpha-D-ribose 1-diphosphate (R01073, EC 2.4.2.18). Catalysed by anthranilate phosphoribosyltransferase: trpD (J4N02_05415).
3) N-(5-Phospho-D-ribosyl)anthranilate <=> 1-(2-Carboxyphenylamino)-1-deoxy-D-ribulose 5-phosphate (R03509, EC 5.3.1.24). Catalysed by phosphoribosyl isomerase A: priA (J4N02_08810).
4) 1-(2-Carboxyphenylamino)-1-deoxy-D-ribulose 5-phosphate <=> Indoleglycerol phosphate. 1-(2-Carboxyphenylamino)-1-deoxy-D-ribulose 5-phosphate <=> Indoleglycerol phosphate + CO2 + H2O (R03508, EC 4.1.1.48). Catalysed by indole-3-glycerol phosphate synthase: trpC (J4N02_08900).
5) Indoleglycerol phosphate <=> L-Tryptophan. L-Serine + Indoleglycerol phosphate <=> L-Tryptophan + D-Glyceraldehyde 3-phosphate + H2O (R02722, EC 4.2.1.20). Catalysed by tryptophan synthase alpha chain: J4N02_08890; tryptophan synthase beta chain: trpB (J4N02_08895); tryptophan synthase beta chain: J4N02_05025.

Further reactions:
- Prephenate => L-Arogenate. Oxaloacetate + L-Arogenate <=> L-Aspartate + Prephenate (R01731, EC 2.6.1.57). Catalysed by aromatic-amino-acid transaminase: J4N02_16445.
- L-Arogenate => L-Phenylalanine. L-Arogenate <=> L-Phenylalanine + H2O + CO2 (R00691, EC 4.2.1.51). Catalysed by prephenate dehydratase: pheA.
- Indoleglycerol phosphate <=> Indole. Indoleglycerol phosphate <=> Indole + D-Glyceraldehyde 3-phosphate (R02340, EC 4.2.1.20). Catalysed by tryptophan synthase alpha chain: J4N02_08890; tryptophan synthase beta chain: trpB; tryptophan synthase beta chain: J4N02_05025.
- Indole => L-Tryptophan. L-Serine + Indole <=> L-Tryptophan + H2O (R00674, EC 4.2.1.20). Catalysed by tryptophan synthase alpha chain: J4N02_08890; tryptophan synthase beta chain: trpB; tryptophan synthase beta chain: J4N02_05025.

Modules complete in this genome:
- Phenylalanine biosynthesis, chorismate => phenylpyruvate => phenylalanine (M00024)
- Tyrosine biosynthesis, chorismate => HPP => tyrosine (M00025)
